Peptidoglycan biosynthesis in Arcanobacterium buesumense

Class: Cell wall biogenesis. Proteins placed by automatic annotation (unreviewed entries).

Member: D-alanine--D-alanine ligase (EC 6.3.2.4). Genes: ddl (HC352_05300, A0A6H2ELM8)
  2 D-alanine + ATP = D-alanyl-D-alanine + ADP + phosphate + H(+) [RHEA:11224]
Member: UDP-N-acetylmuramate dehydrogenase (EC 1.3.1.98). Genes: murB (HC352_07265, A0A6H2EMM9)
  UDP-N-acetyl-alpha-D-muramate + NADP(+) = UDP-N-acetyl-3-O-(1-carboxyvinyl)-alpha-D-glucosamine + NADPH + H(+) [RHEA:12248]
Member: glutamate racemase (EC 5.1.1.3). Genes: murI (HC352_05720, A0A6H2ELU9)
  L-glutamate = D-glutamate [RHEA:12813]
Member: UDP-N-acetylmuramoyl-L-alanine--D-glutamate ligase (EC 6.3.2.9). Genes: murD (HC352_03205, A0A6H2EKX6)
  UDP-N-acetyl-alpha-D-muramoyl-L-alanine + D-glutamate + ATP = UDP-N-acetyl-alpha-D-muramoyl-L-alanyl-D-glutamate + ADP + phosphate + H(+) [RHEA:16429]
Member: UDP-N-acetylglucosamine 1-carboxyvinyltransferase (EC 2.5.1.7). Genes: murA (HC352_05310, A0A6H2ELM5)
  phosphoenolpyruvate + UDP-N-acetyl-alpha-D-glucosamine = UDP-N-acetyl-3-O-(1-carboxyvinyl)-alpha-D-glucosamine + phosphate [RHEA:18681]
Member: UDP-N-acetylmuramate--L-alanine ligase (EC 6.3.2.8). Genes: murC (HC352_03220, A0A6H2EL98)
  UDP-N-acetyl-alpha-D-muramate + L-alanine + ATP = UDP-N-acetyl-alpha-D-muramoyl-L-alanine + ADP + phosphate + H(+) [RHEA:23372]
Member: UDP-N-acetylmuramoyl-tripeptide--D-alanyl-D-alanine ligase (EC 6.3.2.10). Genes: murF (HC352_03195, A0A6H2EL76)
  D-alanyl-D-alanine + UDP-N-acetyl-alpha-D-muramoyl-L-alanyl-gamma-D-glutamyl-meso-2,6-diaminopimelate + ATP = UDP-N-acetyl-alpha-D-muramoyl-L-alanyl-gamma-D-glutamyl-meso-2,6-diaminopimeloyl-D-alanyl-D-alanine + ADP + phosphate + H(+) [RHEA:28374]
Member: phospho-N-acetylmuramoyl-pentapeptide-transferase (EC 2.7.8.13). Genes: mraY (HC352_03200, A0A6H2EJ66)
  UDP-N-acetyl-alpha-D-muramoyl-L-alanyl-gamma-D-glutamyl-meso-2,6-diaminopimeloyl-D-alanyl-D-alanine + di-trans,octa-cis-undecaprenyl phosphate = di-trans,octa-cis-undecaprenyl diphospho-N-acetyl-alpha-D-muramoyl-L-alanyl-D-glutamyl-meso-2,6-diaminopimeloyl-D-alanyl-D-alanine + UMP [RHEA:28386]
Member: undecaprenyldiphospho-muramoylpentapeptide beta-N-acetylglucosaminyltransferase (EC 2.4.1.227). Genes: murG (HC352_03215, A0A6H2EL08)
  di-trans,octa-cis-undecaprenyl diphospho-N-acetyl-alpha-D-muramoyl-L-alanyl-D-glutamyl-meso-2,6-diaminopimeloyl-D-alanyl-D-alanine + UDP-N-acetyl-alpha-D-glucosamine = di-trans,octa-cis-undecaprenyl diphospho-[N-acetyl-alpha-D-glucosaminyl-(1->4)]-N-acetyl-alpha-D-muramoyl-L-alanyl-D-glutamyl-meso-2,6-diaminopimeloyl-D-alanyl-D-alanine + UDP + H(+) [RHEA:31227]
Member: lipid II isoglutaminyl synthase (glutamine-hydrolyzing) (EC 6.3.5.13); glutaminase (EC 3.5.1.2). Genes: gatD (HC352_08745, A0A6H2ENC8)
  beta-D-GlcNAc-(1->4)-Mur2Ac(oyl-L-Ala-gamma-D-Glu-L-Lys-D-Ala-D-Ala)-di-trans,octa-cis-undecaprenyl diphosphate + L-glutamine + ATP + H2O = beta-D-GlcNAc-(1->4)-Mur2Ac(oyl-L-Ala-D-isoglutaminyl-L-Lys-D-Ala-D-Ala)-di-trans,octa-cis-undecaprenyl diphosphate + L-glutamate + ADP + phosphate + H(+) [RHEA:57928]
  L-glutamine + H2O = L-glutamate + NH4(+) [RHEA:15889]
Member: lipid II isoglutaminyl synthase (glutamine-hydrolyzing) (EC 6.3.5.13). Genes: murT (HC352_08740, A0A6H2ENV5)
  beta-D-GlcNAc-(1->4)-Mur2Ac(oyl-L-Ala-gamma-D-Glu-L-Lys-D-Ala-D-Ala)-di-trans,octa-cis-undecaprenyl diphosphate + L-glutamine + ATP + H2O = beta-D-GlcNAc-(1->4)-Mur2Ac(oyl-L-Ala-D-isoglutaminyl-L-Lys-D-Ala-D-Ala)-di-trans,octa-cis-undecaprenyl diphosphate + L-glutamate + ADP + phosphate + H(+) [RHEA:57928]
  beta-D-GlcNAc-(1->4)-Mur2Ac(oyl-L-Ala-gamma-D-O-P-Glu-L-Lys-D-Ala-D-Ala)-di-trans,octa-cis-undecaprenyl diphosphate + NH4(+) = beta-D-GlcNAc-(1->4)-Mur2Ac(oyl-L-Ala-D-isoglutaminyl-L-Lys-D-Ala-D-Ala)-di-trans,octa-cis-undecaprenyl diphosphate + phosphate + H(+) [RHEA:57932]
  beta-D-GlcNAc-(1->4)-Mur2Ac(oyl-L-Ala-gamma-D-Glu-L-Lys-D-Ala-D-Ala)-di-trans,octa-cis-undecaprenyl diphosphate + ATP = beta-D-GlcNAc-(1->4)-Mur2Ac(oyl-L-Ala-gamma-D-O-P-Glu-L-Lys-D-Ala-D-Ala)-di-trans,octa-cis-undecaprenyl diphosphate + ADP [RHEA:59488]
Other members. Genes: murE (HC352_03190, A0A6H2EJT9), HC352_03975 (A0A6H2EKL8)
